1,6-anhydro-N-acetylmuramate degradation in Aquirufa rosea

Class: Amino-sugar metabolism. Proteins placed by automatic annotation (unreviewed entries).

Member: anhydro-N-acetylmuramic acid kinase (EC 2.7.1.170). Genes: anmK (ESB04_06155, A0A4V1M5H7)
  1,6-anhydro-N-acetyl-beta-muramate + ATP + H2O = N-acetyl-D-muramate 6-phosphate + ADP + H(+) [RHEA:24952]
